L-valine biosynthesis

Organism: Anacardium occidentale
Source: CashewCyc enzyme list, placed on PMN pathways by enzyme name (computationally predicted pathway/genome database)

Reaction steps:
1. H+ + 2 pyruvate => (S)-2-acetolactate + CO2 (EC 2.2.1.6; ACETOLACTSYN-RXN)
   enzyme: acetolactate synthase, encoded by Anaoc.0007s0101, Anaoc.0014s0047, Anaoc.0014s0050, Anaoc.0050s0025, Anaoc.0002s1443, Anaoc.0006s1329
2. (S)-2-acetolactate + NADPH + H+ => (2R)-2,3-dihydroxy-3-methylbutanoate + NADP+ (EC 1.1.1.86; ACETOLACTREDUCTOISOM-RXN)
   enzyme: (2R)-2,3-dihydroxy-3-methylbutanoate:NADP+ oxidoreductase (isomerizing), encoded by Anaoc.0007s1298, Anaoc.0014s0665, Anaoc.0006s0636, Anaoc.0006s0637
3. (2R)-2,3-dihydroxy-3-methylbutanoate => 3-methyl-2-oxobutanoate + H2O (EC 4.2.1.9; DIHYDROXYISOVALDEHYDRAT-RXN)
   enzyme: 2,3-dihydroxy-isovalerate dehydratase, encoded by Anaoc.0008s0735, Anaoc.0003s2108, Anaoc.0620s0009, Anaoc.0004s0371
4. L-glutamate + 3-methyl-2-oxobutanoate <=> L-valine + 2-oxoglutarate (EC 2.6.1.42; BRANCHED-CHAINAMINOTRANSFERVAL-RXN)
   no enzyme is linked to this step in the database

Genes (14): Anaoc.0007s0101, Anaoc.0014s0047, Anaoc.0014s0050, Anaoc.0050s0025, Anaoc.0002s1443, Anaoc.0006s1329, Anaoc.0007s1298, Anaoc.0014s0665, Anaoc.0006s0636, Anaoc.0006s0637, Anaoc.0008s0735, Anaoc.0003s2108, Anaoc.0620s0009, Anaoc.0004s0371

Identifier: VALSYN-PWY
Pathway class: L-valine Biosynthesis
Part of: superpathway of branched chain amino acid biosynthesis; superpathway of isoleucine and valine biosynthesis
Linked pathways: 3-methyl-2-oxobutanoate -> phosphopantothenate biosynthesis I -> L-alanine biosynthesis I -> L-leucine biosynthesis
Evidence in the reference record: experimental

Summary (from the reference record of this pathway):
All three branched-chain amino acids, leucine, isoleucine and valine, are essential amino acids, which human and animals must obtain from their diet. The biosynthesis pathways in plants are largely inferred from microbial pathways. Valine and leucine are both derived from pyruvate. Their biosynthesis shares the same initial steps. On the other hand, isoleucine is derived from threonine. However, the isoleucine biosynthesis pathway is almost parallel to valine biosynthesis, except for its first step which involves a threonine deaminase. These two pathways share four common enzymes, each enzyme has dual substrate specificity. Many steps in the branched-chain amino acid biosynthesis pathways are commercially significant targets for herbicides. They include threonine deaminase, acetolactate synthase, and ketol-acid reductoisomerase. This pathway occurs in plastids.
